One subsystem of 16bestgem Fistulifera solaris, a genome-scale metabolic model of Fistulifera solaris: 6 reactions and 10 genes.

- geranylgeranyl diphosphate + homogentisate + H+ → diphosphate + 2-methyl-6-geranylgeranyl-1,4-benzoquinol + CO2 in the cytosol. homogentisate phytyltransferase / homogentisate geranylgeranyltransferase, encoded by FisN_25Lh184 and FisN_25Hh184.
- S-adenosyl-L-methionine + 2-methyl-6-geranylgeranyl-1,4-benzoquinol → S-adenosyl-L-homocysteine + 2,3-dimethyl-6-geranylgeranyl-1,4-benzoquinol + H+ in the cytosol. S-adenosyl-L-methionine:6-geranylgeranyl-2-methylbenzene-1,4-diol C3-methyltransferase, encoded by (FisN_11Hh079 and FisN_11Lh079) or (FisN_24Hh188 and FisN_24Lh188).
- 2,3-dimethyl-6-geranylgeranyl-1,4-benzoquinol → γ-tocotrienol in the cytosol. tocopherol cyclase, encoded by (FisN_1Lh166 and FisN_1Hh166) or (FisN_30Hh059 and FisN_30Lh059).
- S-adenosyl-L-methionine + γ-tocotrienol → S-adenosyl-L-homocysteine + α-tocotrienol + H+ in the cytosol. tocopherol O-methyltransferase, encoded by (FisN_11Hh079 and FisN_11Lh079) or (FisN_24Hh188 and FisN_24Lh188).
- 2-methyl-6-geranylgeranyl-1,4-benzoquinol → δ-tocotrienol in the cytosol. tocopherol cyclase, encoded by (FisN_1Lh166 and FisN_1Hh166) or (FisN_30Hh059 and FisN_30Lh059).
- S-adenosyl-L-methionine + δ-tocotrienol → S-adenosyl-L-homocysteine + β-tocotrienol + H+ in the cytosol. tocopherol O-methyltransferase, encoded by (FisN_11Hh079 and FisN_11Lh079) or (FisN_24Hh188 and FisN_24Lh188).

Subsystem: vitamin E biosynthesis (tocotrienols)